One subsystem of AGORA2 Mitsuokella multacida DSM 20544, a genome-scale metabolic model of Mitsuokella multacida DSM 20544, version 2.01: 3 reactions and 2 genes.
Reactions are grouped by the subsystem they have in other AGORA2 strains.

- Dimethylallyl diphosphate + Isopentenyl diphosphate -> Geranyl diphosphate + Diphosphate in the cytoplasm. Dimethylallyltranstransferase (EC 2.5.1.1), encoded by 500635.8.peg.931.
- Geranyl diphosphate + Isopentenyl diphosphate -> Farnesyl diphosphate + Diphosphate in the cytoplasm. Geranyltranstransferase (EC 2.5.1.10), encoded by 500635.8.peg.931.
- Farnesyl diphosphate + Isopentenyl diphosphate -> 2-trans,6-trans,10-trans-geranylgeranyl diphosphate(3-) + Diphosphate in the cytoplasm. Farnesyltranstransferase (EC 2.5.1.29), encoded by 500635.8.peg.1444.

Subsystem: Cholesterol metabolism